Protoporphyrin-IX biosynthesis in Semnornis frantzii

Class: Porphyrin-containing compound metabolism. Proteins placed by automatic annotation (unreviewed entries).

Sub-pathway: 5-aminolevulinate from glycine
Step 1 of 1: 5-aminolevulinate synthase (EC 2.3.1.37). Genes: Alas1 (SEMFRA_R01677, A0A7L2IRM5)
  succinyl-CoA + glycine + H(+) = 5-aminolevulinate + CO2 + CoA [RHEA:12921]

Sub-pathway: coproporphyrinogen-III from 5-aminolevulinate
Step 1 of 4: porphobilinogen synthase (EC 4.2.1.24). Genes: Alad (SEMFRA_R09087, A0A7L2IUK3)
  2 5-aminolevulinate = porphobilinogen + 2 H2O + H(+) [RHEA:24064]
Step 2 of 4: hydroxymethylbilane synthase (EC 2.5.1.61). Genes: Hmbs (SEMFRA_R00589, A0A7L2IDU2)
  4 porphobilinogen + H2O = hydroxymethylbilane + 4 NH4(+) [RHEA:13185]
Step 3 of 4: uroporphyrinogen-III synthase (EC 4.2.1.75). Genes: Uros (SEMFRA_R06218, A0A7L2IUH5)
  hydroxymethylbilane = uroporphyrinogen III + H2O [RHEA:18965]
Step 4 of 4: uroporphyrinogen decarboxylase (EC 4.1.1.37). Genes: Urod (SEMFRA_R03873, A0A7L2I8L0)
  uroporphyrinogen III + 4 H(+) = coproporphyrinogen III + 4 CO2 [RHEA:19865]
  uroporphyrinogen I + 4 H(+) = coproporphyrinogen I + 4 CO2 [RHEA:31239]

Sub-pathway: protoporphyrin-IX from protoporphyrinogen-IX
Step 1 of 1: protoporphyrinogen oxidase (EC 1.3.3.4). Genes: Ppox (SEMFRA_R11056, A0A7L2ILS0)
  protoporphyrinogen IX + 3 O2 = protoporphyrin IX + 3 H2O2 [RHEA:25576]

Not placed at a step:
Other members. Genes: Cpox (SEMFRA_R10878, A0A7L2IQY2)
